C-MET (PW123883)

Organism: Homo sapiens
Category: Signaling

Reactions among these elements:
1. Guanosine triphosphate + Water => Guanosine diphosphate + Phosphate; catalyst: Son of sevenless homolog 1 (SOS1)

Proteins:
Pro-epidermal growth factor (EGF, P01133); Epidermal growth factor receptor (EGFR, P00533); SHC-transforming protein 1 (SHC1, P29353); SHC-transforming protein 3 (SHC3, Q92529); Growth factor receptor-bound protein 2 (GRB2, P62993); Son of sevenless homolog 1 (SOS1, Q07889); Son of sevenless homolog 2 (SOS2, Q07890); GTPase HRas (HRAS, P01112); RAF proto-oncogene serine/threonine-protein kinase (RAF1, P04049); Mitogen-activated protein kinase 1 (MAPK1, P28482); Mitogen-activated protein kinase 3 (MAPK3, P27361); Signal transducer and activator of transcription 3 (STAT3, P40763); Signal transducer and activator of transcription 1-alpha/beta (STAT1, P42224); Signal transducer and activator of transcription 2 (STAT2, P52630); Signal transducer and activator of transcription 6 (STAT6, P42226); GRB2-associated-binding protein 1 (GAB1, Q13480); Phosphatidylinositol 3-kinase regulatory subunit alpha (PIK3R1, P27986); Phosphatidylinositol 3-kinase regulatory subunit beta (PIK3R2, O00459); Phosphatidylinositol 3-kinase regulatory subunit gamma (PIK3R3, Q92569); RAC-alpha serine/threonine-protein kinase (AKT1, P31749); RAC-beta serine/threonine-protein kinase (AKT2, P31751); RAC-gamma serine/threonine-protein kinase (AKT3, Q9Y243)

Compounds and other labels in the diagram:
Guanosine diphosphate; Guanosine triphosphate; Magnesium